# Protein modification > phosphorylation > TKL protein kinase superfamily > RLCK-IX receptor-like protein kinase families

Organism: Lupinus albus
Source: MapMan bin assignment (PLAZA 5.0)

Protein modification > phosphorylation > TKL protein kinase superfamily > RLCK-IX receptor-like protein kinase families > receptor-like protein kinase (RLCK-IXa) (2):
Lalb_Chr14g0364081 Lalb_Chr22g0359741

Protein modification > phosphorylation > TKL protein kinase superfamily > RLCK-IX receptor-like protein kinase families > receptor-like protein kinase (RLCK-IXb) (29):
- Lalb_Chr01g0003671
- Lalb_Chr01g0011611
- Lalb_Chr04g0264281
- Lalb_Chr04g0264791
- Lalb_Chr04g0264801
- Lalb_Chr05g0223771
- Lalb_Chr07g0184321
- Lalb_Chr08g0244961
- Lalb_Chr09g0331971
- Lalb_Chr10g0096901
- Lalb_Chr12g0199901
- Lalb_Chr14g0362311
- Lalb_Chr14g0362321
- Lalb_Chr14g0375491
- Lalb_Chr16g0390791
- Lalb_Chr16g0390801
- Lalb_Chr17g0339571
- Lalb_Chr18g0048941
- Lalb_Chr19g0126921
- Lalb_Chr21g0305121
- Lalb_Chr22g0351961
- Lalb_Chr23g0267871
- Lalb_Chr23g0269221
- Lalb_Chr24g0392701
- Lalb_Chr24g0392711
- Lalb_Chr24g0394171
- Lalb_Chr24g0401791
- Lalb_Chr24g0402531
- Lalb_Chr25g0281071

Identifier: 18.4.1.39
Parent bin: Protein modification > phosphorylation > TKL protein kinase superfamily
Child terms with annotated genes: Protein modification > phosphorylation > TKL protein kinase superfamily > RLCK-IX receptor-like protein kinase families > receptor-like protein kinase (RLCK-IXa) (2); Protein modification > phosphorylation > TKL protein kinase superfamily > RLCK-IX receptor-like protein kinase families > receptor-like protein kinase (RLCK-IXb) (29)
